Gut microbiome atlas model msp_0737: Reactions with no subsystem (part 1 of 2)
Organism: unclassified Clostridiales Family XIII. Incertae Sedis (metagenomic species pangenome msp_0737)
285 reactions.

- NADH + H+ + CoA-disulfide => NAD + 2 CoA in the cytosol. CoA:NAD+ oxidoreductase (EC 1.8.1.14), no gene assigned.
- Phosphate + PPi => H2O + Triphosphate in the cytosol. Triphosphate phosphohydrolase (EC 3.6.1.25, 3.6.1.1), no gene assigned.
- ADP + H+ + Triphosphate => ATP + PPi in the cytosol. ATP:polyphosphate phosphotransferase (EC 2.7.4.1), no gene assigned.
- H2O + Adenosine 3-5-bisphosphate => Phosphate + AMP + H+ in the cytosol. Adenosine 3',5'-bisphosphate 3'(2')-phosphohydrolase (EC 3.1.3.7), no gene assigned.
- NH3 + S-Inosyl-L-homocysteine => H2O + S-Adenosyl-homocysteine + H+ in the cytosol. S-Adenosyl-L-homocysteine aminohydrolase (EC 3.5.4.28), no gene assigned.
- S-Adenosyl-L-methionine + Cobalt-precorrin 2 <=> S-Adenosyl-homocysteine + H+ + Cobalt-precorrin 3 in the cytosol. S-adenosyl-L-methionine:cobalt-factor-II C20-methyltransferase (EC 2.1.1.151), no gene assigned.
- 2 S-Adenosyl-L-methionine + UroporphyrinogenIII <=> 2 S-Adenosyl-homocysteine + 4 H+ + Sirohydrochlorin in the cytosol. uroporphyrinogen methyltransferase (EC 2.1.1.107), no gene assigned.
- Fe2+ + Sirohydrochlorin <=> 2 H+ + Siroheme in the cytosol. sirohydrochlorin ferrochelatase, no gene assigned.
- 54.613 H2O + 59.98 ATP + 0.001787 NAD + 4.5e-05 NADH + 0.000335 NADPH + 0.000112 NADP + 0.000168 CoA + 0.01128 NH3 + 0.000223 FAD + 0.000223 Pyridoxal phosphate + 0.000223 S-Adenosyl-L-methionine + 0.000279 Acetyl-CoA + 0.2557 L-Glutamate + 0.000223 Heme + 0.003008 Mn2+ + 0.5953 Glycine + 0.003008 Zn2+ + 0.4991 L-Alanine + 0.2091 GTP + 0.3334 L-Lysine + 0.2342 L-Aspartate + 0.000223 GSH + 0.00376 Sulfate + 0.2874 L-Arginine + 0.1298 CTP + 0.2557 L-Glutamine + 0.2097 L-Serine + 0.000223 TPP + 0.003008 Cu2+ + 0.1493 L-Methionine + 0.1401 UTP + 0.004512 Ca2+ + 0.05523 L-Tryptophan + 0.18 L-Phenylalanine + 0.134 L-Tyrosine + 3.1e-05 Malonyl-CoA + 9.8e-05 Succinyl-CoA + 0.08899 L-Cysteine + 0.000223 Tetrahydrofolate + 0.004512 Cl- + 0.4378 L-Leucine + 0.02481 dATP + 0.03327 Putrescine + 0.0921 L-Histidine + 0.000223 5-10-Methylenetetrahydrofolate + 0.2148 L-Proline + 0.2342 L-Asparagine + 0.003008 Co2+ + 0.4119 L-Valine + 0.2465 L-Threonine + 0.000223 10-Formyltetrahydrofolate + 0.000223 Chorismate + 0.000223 Riboflavin + 0.02561 dGTP + 0.007519 Mg + 0.006744 Spermidine + 0.2823 L-Isoleucine + 0.000223 5-Methyltetrahydrofolate + 0.02561 dCTP + 0.02481 TTP + 0.000223 Siroheme + 5.5e-05 Bactoprenyl diphosphate + 0.006767 Fe2+ + 0.006767 fe3 + 0.001345 two linked disacharide tripeptide murein units (uncrosslinked, middle of chain) + 0.000605 two disacharide linked murein units, tripeptide crosslinked tetrapeptide (A2pm->D-ala) (middle of chain) + 0.005381 two linked disacharide tetrapeptide murein units (uncrosslinked, middle of chain) + 0.005448 two disacharide linked murein units, tetrapeptide corsslinked tetrapeptide (A2pm->D-ala) (middle of chain) + 0.000673 three disacharide linked murein units (tetrapeptide crosslinked tetrapeptide (A2pm->D-ala) & tetrapeptide corsslinked tetrapeptide (A2pm->D-ala)) (middle of chain) => 59.81 ADP + 58.8062 Phosphate + 0.7498 PPi + 59.81 H+ + Biomass in the cytosol. Biomass_Bacteria, no gene assigned.
- H2O + 3-Guanidinopropanoate => Urea + beta-Alanine in the cytosol. 3-Guanidinopropanoate amidinopropionase (EC 3.5.3.17), no gene assigned.
- 2 S + Dethiobiotin => BIOT + H2S in the cytosol. Dethiobiotin:sulfur sulfurtransferase (EC 2.8.1.6), no gene assigned.
- ATP + H+ + BIOT + Apo-[acetyl-CoA carboxylase] => PPi + AMP + Holo-[acetyl-CoA carboxylase] in the cytosol. Biotin:apo-[acetyl-CoA:carbondioxide ligase (ADP-forming)] ligase (EC 6.3.4.15), no gene assigned.
- NADH + Dulcose => NAD + 3 H+ + Galactose in the cytosol. D-Galactose:NAD+ 1-oxidoreductase (EC 1.1.1.21), no gene assigned.
- NADPH + Dulcose => NADP + 3 H+ + Galactose in the cytosol. D-Galactose:NADP+ 1-oxidoreductase (EC 1.1.1.21), no gene assigned.
- 5-10-Methylenetetrahydrofolate + FADH2 <=> FAD + 5-Methyltetrahydrofolate in the cytosol. 5-Methyltetrahyfrofolate:(acceptor) oxidoreductase (EC 1.5.1.20, 1.7.99.5), no gene assigned.
- H2O + Cystathionine <=> NH3 + Pyruvate + Homocysteine in the cytosol. Cystathionine L-homocysteine-lyase (deaminating) (EC 4.4.1.8), no gene assigned.
- TPP + ALCTT <=> Pyruvate + 2-Hydroxyethyl-ThPP in the cytosol. 2-Acetolactate pyruvate-lyase (carboxylating) (EC 2.2.1.6), no gene assigned.
- NADH + Pyruvate + H+ + L-Norvaline => H2O + NAD + (2S)-2-{[1-(R)-Carboxyethyl]amino}pentanoate in the cytosol. (2S)-2-{[1-(R)-carboxyethyl]amino}pentanoate dehydrogenase (NAD+, (EC 1.5.1.28), no gene assigned.
- CoA + Pyruvate + Oxidizedferredoxin => CO2 + Acetyl-CoA + H+ + Reducedferredoxin in the cytosol. rxn05938 (EC 1.2.7.1), no gene assigned.
- Acetyl-CoA + Citrate <=> Acetate + (3S)-Citryl-CoA in the cytosol. Acetyl-CoA:citrate CoA-transferase (EC 2.8.3.10), no gene assigned.
- Acetate + Acyl-CoA <=> Acetyl-CoA + Alkanate in the cytosol. Acyl-CoA:acetate CoA-transferase (EC 2.8.3.8), no gene assigned.
- Acetyl-CoA + Maltose => CoA + Acetyl-maltose in the cytosol. Acetyl-CoA:maltose O-acetyltransferase (EC 2.3.1.79), no gene assigned.
- Acetyl-CoA + Bekanamycin => CoA + H+ + N6'-Acetylkanamycin-B in the cytosol. Acetyl-CoA:kanamycin-B N6'-acetyltransferase (EC 2.3.1.82), no gene assigned.
- Acetyl-CoA + beta-D-Galactoside => CoA + 6-Acetyl-beta-D-galactoside in the cytosol. Acyl-CoA:beta-D-galactoside 6-acetyltransferase (EC 2.3.1.18), no gene assigned.
- Acetyl-CoA + Carboxybiotin-carboxyl-carrier protein => Malonyl-CoA + Holo-[carboxylase] in the cytosol. Acetyl-CoA:carbon-dioxide ligase (ADP-forming) (EC 6.4.1.2), no gene assigned.
- ATP + H2CO3 + Holo-[carboxylase] <=> ADP + Phosphate + H+ + Carboxybiotin-carboxyl-carrier protein in the cytosol. biotin-carboxyl-carrier-protein:carbon-dioxide ligase (ADP-forming) (EC 6.3.4.14), no gene assigned.
- Acetyl-CoA + D-Glucose => CoA + 6-Acetyl-D-glucose in the cytosol. D-glucose O-acetyltransferase (EC 2.3.1.79), no gene assigned.
- Acetyl-CoA + Hexanoate <=> Acetate + Hexanoyl-CoA in the cytosol. Acetyl-CoA:hexanoate-CoA transferase (EC 2.8.3.8), no gene assigned.
- ATP + Acetate + H+ + Citrate (pro-3S)-lyase (thiol form) <=> PPi + AMP + Citrate (pro-3S)-lyase (acetyl form) in the cytosol. Acetate:citrate-(pro-3S)-lyase(thiol-form) ligase (AMP-forming) (EC 6.2.1.22), no gene assigned.
- Acetyl-CoA + Histone-L-lysine => CoA + Acetylhistone in the cytosol. Acetyl-CoA:histone acetyltransferase (EC 2.3.1.48), no gene assigned.
- Acetyl-CoA + Phosphinothricin <=> CoA + N-Acetylphinothricin in the cytosol. acetyl-CoA:phosphinothricin N-acetyltransferase (EC 2.3.1.183), no gene assigned.
- NADP + H+ + Reducedferredoxin <=> NADPH + Oxidizedferredoxin in the cytosol. Ferredoxin:NADP+ oxidoreductase (EC 1.18.1.2), no gene assigned.
- 2 Oxidizedferredoxin + H2 => 2 H+ + 2 Reducedferredoxin in the cytosol. Reduced ferredoxin:H+ oxidoreductase (EC 1.12.7.2), no gene assigned.
- CO2 + H+ + Succinyl-CoA + Reducedferredoxin <=> CoA + 2-Oxoglutarate + Oxidizedferredoxin in the cytosol. 2-oxoglutarate synthase (rev) (EC 1.2.7.3), no gene assigned.
- 2-Oxoglutarate + 4-Hydroxy-L-glutamate <=> L-Glutamate + 4-Hydroxy-2-oxoglutarate in the cytosol. 4-Hydroxy-L-glutamate:2-oxoglutarate aminotransferase (EC 2.6.1.23, 2.6.1.1), no gene assigned.
- ATP + L-Glutamate + 10-Formyltetrahydrofolate => ADP + Phosphate + H+ + 10-Formyl-THF-L-glutamate in the cytosol. 10-Formyltetrahydrofolate:L-glutamate ligase (ADP-forming) (EC 6.3.2.12, 6.3.2.17), no gene assigned.
- ATP + L-Glutamate + 10-Formyl-THF-L-glutamate => ADP + Phosphate + H+ + 10-Formyl-THF-polyglutamate in the cytosol. 10-Formyltetrahydrofolyl L-glutamate:L-glutamate gamma-ligase (EC 6.3.2.17), no gene assigned.
- L-Glutamate + Aromatic oxo acid => 2-Oxoglutarate + 3 H+ + Aromatic amino acid in the cytosol. Aromatic-amino-acid:2-oxoglutarate aminotransferase (EC 2.6.1.57), no gene assigned.
- NADH + 2-Oxoglutarate + H+ => NAD + 2-Hydroxyglutarate in the cytosol. rxn11732 (EC 1.1.1.95), no gene assigned.
- CoA + 2-Oxobutyrate + Oxidizedferredoxin <=> CO2 + H+ + Propionyl-CoA + Reducedferredoxin in the cytosol. 2-oxobutanoate:ferredoxin 2-oxidoreductase (CoA-propionylating) (EC 1.2.7.1, 1.2.7.2), no gene assigned.
- CO2 + H+ + S-2-(Indol-3-yl)acetyl-CoA + Reducedferredoxin => CoA + Indolepyruvate + Oxidizedferredoxin in the cytosol. 3-(indol-3-yl)pyruvate:ferredoxin oxidoreductase (EC 1.2.7.8), no gene assigned.
- H2O + H+ + S-Aryl-L-cysteine <=> NH3 + Pyruvate + RSH in the cytosol. RS-CH2-CH(NH3+)COO- thiol-lyase (deaminating) (EC 4.4.1.13), no gene assigned.
- CoA + Pyruvate + FMN + H+ => CO2 + Acetyl-CoA + FMNH2 in the cytosol. PDH2 (EC 1.2.7.1), no gene assigned.
- 5-10-Methylenetetrahydrofolate + dUMP + FMNH2 <=> FMN + Tetrahydrofolate + dTMP in the cytosol. TMDSf (EC 2.1.1.45), no gene assigned.
- Pyruvate + dCTP <=> Phosphoenolpyruvate + dCDP in the cytosol. rxn90004 (EC 2.7.1.40), no gene assigned.
- Phosphoenolpyruvate + CDP => Pyruvate + CTP in the cytosol. CTP:pyruvate O2-phosphotransferase (EC 2.7.1.40), no gene assigned.
- Pyruvate + TTP <=> Phosphoenolpyruvate + dTDP in the cytosol. rxn90005 (EC 2.7.1.40), no gene assigned.
- UDP + Phosphoenolpyruvate => Pyruvate + UTP in the cytosol. UTP:pyruvate O2-phosphotransferase (EC 2.7.1.40), no gene assigned.
- UTP + D-fructose-6-phosphate => UDP + D-fructose-1,6-bisphosphate in the cytosol. UTP:D-fructose-6-phosphate 1-phosphotransferase (EC 2.7.1.11), no gene assigned.
- UTP + Sedoheptulose7-phosphate => UDP + Sedoheptulose 1,7-bisphosphate in the cytosol. UTP:Sedoheptulose 7-phosphate 1-phosphotransferase (EC 2.7.1.11), no gene assigned.
- UTP + N-Acetyl-D-glucosamine1-phosphate <=> PPi + UDP-N-acetyl-D-galactosamine in the cytosol. UDP-N-acetylglucosamine diphosphorylase (EC 2.7.7.23), no gene assigned.
- H2O + UDP-N-acetyl-D-galactosamine => UMP + N-Acetyl-D-galactosamine 1-phosphate in the cytosol. UDP-N-acetyl-D-galactosamine pyrophosphohydrolase (periplasm) (EC 3.6.1.45), no gene assigned.
- Undecaprenylphosphate + UDP-N-acetylmuramoyl-L-alanyl-D-glutamyl-L-lysyl-D-alanyl-D-alanine <=> UMP + N-acetylmuramoyl-L-alanyl-D-glutamyl-L-lysyl-D-alanyl-D-alanine-diphosphoundecaprenol in the cytosol. UDPMurAc(oyl-L-Ala-D-gamma-Glu-L-Lys-D-Ala-D-Ala):undecaprenyl- (EC 2.7.8.13), no gene assigned.
- UDP-N-acetylglucosamine + N-acetylmuramoyl-L-alanyl-D-glutamyl-L-lysyl-D-alanyl-D-alanine-diphosphoundecaprenol <=> UDP + Undecaprenyl-diphospho-N-acetylmuramoyl-(N-acetylglucosamine)-L-alanyl-D-glutamyl-L-lysyl-D-alanyl-D-alanine in the cytosol. UDP-N-acetylglucosamine-N-acetylmuramyl-(pentapeptide)pyrophosphoryl-undecaprenol N-acetylglucosamine transferase (EC 2.4.1.227), no gene assigned.
- ATP + NH3 + Undecaprenyl-diphospho-N-acetylmuramoyl-(N-acetylglucosamine)-L-alanyl-D-glutamyl-L-lysyl-D-alanyl-D-alanine => ADP + Phosphate + H+ + Undecaprenyl-diphospho-N-acetylmuramoyl-(N-acetylglucosamine)-L-alanyl-D-glutaminyl-L-lysyl-D-alanyl-D-alanine in the cytosol. Undecaprenyl-diphospho-N-acetylmuramoyl-(N-acetylglucosamine)- (EC 6.3.1.2), no gene assigned.
- Phosphoenolpyruvate + IDP => Pyruvate + ITP in the cytosol. ITP:pyruvate O2-phosphotransferase (EC 2.7.1.40), no gene assigned.
- ITP + D-fructose-6-phosphate => IDP + D-fructose-1,6-bisphosphate in the cytosol. ITP:D-fructose-6-phosphate 1-phosphotransferase (EC 2.7.1.11), no gene assigned.
- ITP + Sedoheptulose7-phosphate => IDP + Sedoheptulose 1,7-bisphosphate in the cytosol. ITP:Sedoheptulose 7-phosphate 1-phosphotransferase (EC 2.7.1.11), no gene assigned.
- CTP + D-fructose-6-phosphate => CDP + D-fructose-1,6-bisphosphate in the cytosol. CTP:D-fructose-6-phosphate 1-phosphotransferase (EC 2.7.1.11), no gene assigned.
- CTP + Sedoheptulose7-phosphate => CDP + Sedoheptulose 1,7-bisphosphate in the cytosol. CTP:Sedoheptulose 7-phosphate 1-phosphotransferase (EC 2.7.1.11), no gene assigned.
- CTP + 1,2-didodecanoyl-sn-glycerol 3-phosphate <=> PPi + CDP-1,2-didodecanoylglycerol in the cytosol. CDP-diacylglycerol synthetase (n-C12:0) (EC 2.7.7.41), no gene assigned.
- CTP + 1,2-ditetradecanoyl-sn-glycerol 3-phosphate <=> PPi + CDP-1,2-ditetradecanoylglycerol in the cytosol. CDP-diacylglycerol synthetase (n-C14:0) (EC 2.7.7.41), no gene assigned.
- CTP + 1,2-ditetradec-7-enoyl-sn-glycerol 3-phosphate <=> PPi + CDP-1,2-ditetradec-7-enoylglycerol in the cytosol. CDP-diacylglycerol synthetase (n-C14:1) (EC 2.7.7.41), no gene assigned.
- CTP + 1,2-dihexadecanoyl-sn-glycerol 3-phosphate <=> PPi + CDP-1,2-dihexadecanoylglycerol in the cytosol. CDP-diacylglycerol synthetase (n-C16:0) (EC 2.7.7.41), no gene assigned.
- CTP + 1,2-dihexadec-9-enoyl-sn-glycerol 3-phosphate <=> PPi + CDP-1,2-dihexadec-9-enoylglycerol in the cytosol. CDP-diacylglycerol synthetase (n-C16:1) (EC 2.7.7.41), no gene assigned.
- CTP + 1,2-dioctadecanoyl-sn-glycerol 3-phosphate <=> PPi + CDP-1,2-dioctadecanoylglycerol in the cytosol. CDP-diacylglycerol synthetase (n-C18:0) (EC 2.7.7.41), no gene assigned.
- CTP + 1,2-dioctadec-11-enoyl-sn-glycerol 3-phosphate <=> PPi + CDP-1,2-dioctadec-11-enoylglycerol in the cytosol. CDP-diacylglycerol synthetase (n-C18:1) (EC 2.7.7.41), no gene assigned.
- CTP + flavodoxin (reduced) <=> H2O + dCTP + flavodoxin (oxidized) in the cytosol. ribonucleoside-triphosphate reductase (CTP) (flavodoxin), no gene assigned.
- NADPH + H+ + flavodoxin (oxidized) <=> NADP + flavodoxin (reduced) in the cytosol. flavodoxin reductase (NADPH) (EC 1.18.1.2), no gene assigned.
- ATP + flavodoxin (reduced) <=> H2O + dATP + flavodoxin (oxidized) in the cytosol. ribonucleoside-triphosphate reductase (ATP) (flavodoxin), no gene assigned.
- H+ + dATP + 3-Phosphoglycerate <=> dADP + 1,3-Bisphospho-D-glycerate in the cytosol. rxn90003 (EC 2.7.2.3), no gene assigned.
- H+ + 3-Phosphoglycerate + dGTP <=> 1,3-Bisphospho-D-glycerate + dGDP in the cytosol. rxn90002 (EC 2.7.2.3), no gene assigned.
- CTP + L-Cysteine + 4-phosphopantothenate => Phosphate + H+ + CDP + (R)-4'-Phosphopantothenoyl-L-cysteine in the cytosol. phosphopantothenate-cysteine ligase (EC 6.3.2.5), no gene assigned.
- CTP + 1,2-diisoheptadecanoyl-sn-glycerol 3-phosphate <=> PPi + CDP-1,2-diisoheptadecanoylglycerol in the cytosol. isoheptadecanoyl-phosphatidate cytidylyltransferase (EC 2.7.7.41), no gene assigned.
- CTP + 1,2-dianteisoheptadecanoyl-sn-glycerol 3-phosphate <=> PPi + CDP-1,2-dianteisoheptadecanoylglycerol in the cytosol. anteisoheptadecanoyl-phosphatidate cytidylyltransferase (EC 2.7.7.41), no gene assigned.
- CTP + 1,2-diisotetradecanoyl-sn-glycerol 3-phosphate <=> PPi + CDP-1,2-diisotetradecanoylglycerol in the cytosol. isotetradecanoyl-phosphatidate cytidylyltransferase (EC 2.7.7.41), no gene assigned.
- CTP + 1,2-diisopentadecanoyl-sn-glycerol 3-phosphate <=> PPi + CDP-1,2-diisopentadecanoylglycerol in the cytosol. isopentadecanoyl-phosphatidate cytidylyltransferase (EC 2.7.7.41), no gene assigned.
- CTP + 1,2-dianteisopentadecanoyl-sn-glycerol 3-phosphate <=> PPi + CDP-1,2-dianteisopentadecanoylglycerol in the cytosol. anteisopentadecanoyl-phosphatidate cytidylyltransferase (EC 2.7.7.41), no gene assigned.
- CTP + 1,2-diisohexadecanoyl-sn-glycerol 3-phosphate <=> PPi + CDP-1,2-diisohexadecanoylglycerol in the cytosol. isohexadecanoyl-phosphatidate cytidylyltransferase (EC 2.7.7.41), no gene assigned.
- 2-Oxobutyrate + 2-Hydroxyethyl-ThPP => TPP + 2-Aceto-2-hydroxybutanoate in the cytosol. (S)-2-Aceto-2-hydroxybutanoate pyruvate-lyase (carboxylating) (EC 2.2.1.6), no gene assigned.
- TPP + D-Xylulose5-phosphate <=> Glyceraldehyde3-phosphate + 2-(1,2-Dihydroxyethyl)-TPP in the cytosol. D-xylulose-5-phosphate:thiamin diphosphate (EC 2.2.1.1, 2.2.1.3), no gene assigned.
- TPP + Sedoheptulose7-phosphate <=> ribose-5-phosphate + 2-(1,2-Dihydroxyethyl)-TPP in the cytosol. D-Sedoheptulose-7-phosphate:thiamin diphosphate (EC 2.2.1.1), no gene assigned.
- H2O + S-Ribosylhomocysteine => D-Ribose + Homocysteine in the cytosol. S-(5-deoxy-D-ribos-5-yl)-L-homocysteine homocysteine-lyase (EC 4.4.1.21), no gene assigned.
- L-Glutamine + Phenylpyruvate <=> L-Phenylalanine + 2-Oxoglutaramate in the cytosol. L-Glutamine:phenylpyruvate aminotransferase (EC 2.6.1.64), no gene assigned.
- NADH + H+ + 2-Butenoate => NAD + Butyrate in the cytosol. butanoate:NAD+ delta2-oxidoreductase (EC 1.3.1.31), no gene assigned.
- NAD + Dihydrolipoamide <=> NADH + H+ + Lipoamide in the cytosol. Dihydrolipoamide:NAD+ oxidoreductase (EC 1.8.1.4), no gene assigned.
- H2O + N-Acetyl-O-acetylneuraminate => Acetate + H+ + Neu5Ac in the cytosol. N-Acyl-O-acetylneuraminate O-acetylesterase (EC 3.1.1.53), no gene assigned.
- H2O + N-Acyl-D-aspartate => Carboxylic acid + D-Aspartate in the cytosol. N-Acyl-D-aspartate amidohydrolase (EC 3.5.1.83), no gene assigned.
- Phosphate + N-D-Ribosylpyrimidine <=> Pyrimidine + Ribose 1-phosphate in the cytosol. Pyrimidine-nucleoside:orthophosphate alpha-D-ribosyltransferase (EC 2.4.2.2), no gene assigned.
- Phosphate + H+ + Nebularine <=> Purine + Ribose 1-phosphate in the cytosol. Purine nucleoside:orthophosphate ribosyltransferase (EC 2.4.2.1), no gene assigned.
- H2O + Allantoin => H+ + Allantoate in the cytosol. Allantoin amidohydrolase (EC 3.5.2.5), no gene assigned.
- 2 H2O + 2 H+ + Allantoate => CO2 + 2 NH3 + Ureidoglycolate in the cytosol. allantoate amidohydrolase (EC 3.5.3.9), no gene assigned.
- H2O + NG,NG-Dimethyl-L-arginine => Citrulline + (CH3)2NH in the cytosol. NG,NG-Dimethyl-L-arginine dimethylamidohydrolase (EC 3.5.3.18), no gene assigned.
- NADH + H+ + 2-Oxopropanal => NAD + Lactaldehyde in the cytosol. Lactaldehyde:NAD+ 1-oxidoreductase (EC 1.1.1.21), no gene assigned.
- NADPH + H+ + Lactaldehyde => NADP + 1,2-Propanediol in the cytosol. Propane-1,2-diol:NAD+ 1-oxidoreductase (EC 1.1.1.21), no gene assigned.
- H2O + NAD + 2-Propyn-1-al => NADH + 2 H+ + Propynoate in the cytosol. 2-Propyn-1-al:NAD+ oxidoreductase (EC 1.2.1.3), no gene assigned.
- 2-Oxo-3-hydroxyisovalerate => ALCTT in the cytosol. 2-Acetolactate methylmutase (EC 5.4.99.3, 1.1.1.86), no gene assigned.
- H2O + 3'-Ribonucleotide => Phosphate + H+ + Ribonucleoside in the cytosol. 3'-Ribonucleotide phosphohydrolase (EC 3.1.3.6), no gene assigned.
- (2R,3S)-2,3-Dimethylmalate <=> H2O + Dimethylmaleic acid in the cytosol. (2R,3S)-2,3-dimethylmalate hydro-lyase (dimethylmaleate-forming) (EC 4.2.1.85), no gene assigned.
- NADPH + H+ + Palmitoylglycerone phosphate => NADP + 1-Palmitoylglycerol 3-phosphate in the cytosol. 1-Palmitoylglycerol-3-phosphate:NADP+ oxidoreductase (EC 1.1.1.101), no gene assigned.
- H2O + 2',3'-Cyclic nucleotide => Nucleoside 3'-phosphate in the cytosol. Nucleoside-2',3'-cyclic-phosphate 3'-nucleotidohydrolase (EC 3.1.4.16), no gene assigned.
- H2O + GA2 => N-Acetyl-D-chondrosamine + LacCer in the cytosol. beta-D-Galactosyl-1,4-beta-D-glucosylceramide (EC 3.2.1.52), no gene assigned.
- NAD + (S,S)-2,3-Butanediol <=> NADH + H+ + (S)-Acetoin in the cytosol. (S,S)-Butane-2,3-diol:NAD+ oxidoreductase (EC 1.1.1.76), no gene assigned.
- H2O + Globoside => N-Acetyl-D-chondrosamine + Trihexosylceramide in the cytosol. Trihexosylceramide N-acetylhexosaminohydrolase (EC 3.2.1.52), no gene assigned.
- NADP + Phosphate + L-Glutamate1-semialdehyde <=> NADPH + L-Glutamyl 1-phosphate in the cytosol. (S)-4-Amino-5-oxopentanoate:NADP+ 5-oxidoreductase (EC 1.2.1.41), no gene assigned.
- H2O + Glycoprotein N-acetyl-D-glucosaminyl-phospho-D-mannose => N-Acetyl-D-glucosamine + Glycoprotein phospho-D-mannose in the cytosol. Glycoprotein-N-acetyl-D-glucosaminyl-phospho-D-mannose (EC 3.1.4.45), no gene assigned.
- H2O + NAD + 3alpha,7alpha-Dihydroxy-5beta-cholestan-26-al => NADH + 2 H+ + 3alpha,7alpha-Dihydroxy-5beta-cholestanate in the cytosol. 3alpha,7alpha-Dihydroxy-5beta-cholestan-26-al:NAD+ oxidoreductase (EC 1.2.1.3), no gene assigned.
- H2O + ATP + Selenomethionine <=> Phosphate + PPi + Se-Adenosylselenomethionine in the cytosol. ATP:L-methione S-adenosyltransferase (EC 2.5.1.6), no gene assigned.
- H2O + Selenocystathionine <=> NH3 + 2-Oxobutyrate + Selenocysteine in the cytosol. Selenocystathionine Lysteine-lyase (deaminating) (EC 4.4.1.1), no gene assigned.
- H2O + Se-Adenosylselenohomocysteine <=> Adenosine + Selenohomocysteine in the cytosol. Se-Adenosylselenohomocysteine hydrolase (EC 3.3.1.1), no gene assigned.
- ATP + NH3 + Undecaprenyl-diphospho-N-acetylmuramoyl--N-acetylglucosamine-L-ala-D-glu-meso-2-6-diaminopimeloyl-D-ala-D-ala => ADP + Phosphate + H+ + Undecaprenyl-diphospho-N-acetylmuramoyl-(N-acetylglucosamine)-L-alanyl-D-glutaminyl-meso-2,6-diaminopimeloyl-D-alanyl-D-alanine in the cytosol. Undecaprenyl-diphospho-N-acetylmuramoyl-(N-acetylglucosamine)- (EC 6.3.1.2), no gene assigned.
- H2O + 3-Chloroallyl aldehyde => 3 H+ + cis-3-Chloroacrylic acid in the cytosol. ADPglucose:sn-glycerol-3-phosphate 2-beta-D-glucosyltransferase (EC 1.2.1.3), no gene assigned.
- Isopentenyldiphosphate + all-trans-Hexaprenyl diphosphate => PPi + all-trans-Heptaprenyl diphosphate in the cytosol. trans-hexaprenyltranstransferase (EC 2.5.1.30), no gene assigned.
- NADPH + H+ + CoA-disulfide => NADP + 2 CoA in the cytosol. CoA:NADP+ oxidoreductase (EC 1.8.1.14), no gene assigned.
- Isopentenyldiphosphate + all trans Decaprenyl diphosphate => PPi + Bactoprenyl diphosphate in the cytosol. di-trans,poly-cis-decaprenyl-diphosphate:isopentenyl-diphosphate (EC 2.5.1.31), no gene assigned.
- Undecaprenyl-diphospho-N-acetylmuramoyl--N-acetylglucosamine-L-ala-D-glu-meso-2-6-diaminopimeloyl-D-ala-D-ala + two linked disacharide pentapeptide murein units (uncrosslinked, middle of chain) <=> Bactoprenyl diphosphate + three linked disacharide pentapeptide murein units (uncrosslinked, middle of chain) in the cytosol. murein polymerizing transglycosylase 2 (three linked units), no gene assigned.
- three linked disacharide pentapeptide murein units (uncrosslinked, middle of chain) <=> 2 D-Alanine + three disacharide linked murein units (pentapeptide crosslinked tetrapeptide (A2pm->D-ala) tetrapeptide corsslinked tetrapeptide (A2pm->D-ala)) (middle of chain) in the cytosol. murein crosslinking transpeptidase 1A:(A2pm->D-ala) (periplasm), no gene assigned.
- H2O + two disacharide linked murein units, pentapeptide crosslinked tetrapeptide (A2pm->D-ala) (middle of chain) <=> D-Alanine + two disacharide linked murein units, tetrapeptide corsslinked tetrapeptide (A2pm->D-ala) (middle of chain) in the cytosol. murein D,D-carboxypeptidase (murein5px4p) (periplasm) (EC 3.4.16.4), no gene assigned.
- H2O + three disacharide linked murein units (pentapeptide crosslinked tetrapeptide (A2pm->D-ala) tetrapeptide corsslinked tetrapeptide (A2pm->D-ala)) (middle of chain) <=> D-Alanine + three disacharide linked murein units (tetrapeptide crosslinked tetrapeptide (A2pm->D-ala) & tetrapeptide corsslinked tetrapeptide (A2pm->D-ala)) (middle of chain) in the cytosol. murein D,D-carboxypeptidase (murein5px4px4p) (periplasm) (EC 3.4.16.4), no gene assigned.
- H2O + two linked disacharide pentapeptide murein units (uncrosslinked, middle of chain) <=> D-Alanine + two linked disacharide pentapeptide and tetrapeptide murein units (uncrosslinked, middle of chain) in the cytosol. murein D,D-carboxypeptidase (murein5p5p) (periplasm) (EC 3.4.16.4), no gene assigned.
- H2O + two linked disacharide pentapeptide and tetrapeptide murein units (uncrosslinked, middle of chain) <=> D-Alanine + two linked disacharide tetrapeptide murein units (uncrosslinked, middle of chain) in the cytosol. murein D,D-carboxypeptidase (murein5p4p) (periplasm) (EC 3.4.16.4), no gene assigned.
- H2O + two linked disacharide pentapeptide and tripeptide murein units (uncrosslinked, middle of chain) <=> D-Alanine + two linked disacharide tetrapeptide and tripeptide murein units (uncrosslinked, middle of chain) in the cytosol. murein D,D-carboxypeptidase (murein5p3p) (periplasm) (EC 3.4.16.4), no gene assigned.
- H2O + two linked disacharide tetrapeptide murein units (uncrosslinked, middle of chain) <=> D-Alanine + two linked disacharide tetrapeptide and tripeptide murein units (uncrosslinked, middle of chain) in the cytosol. murein L,D-carboxypeptidase (murein4p4p) (periplasm) (EC 3.4.17.13), no gene assigned.
- H2O + two linked disacharide tetrapeptide and tripeptide murein units (uncrosslinked, middle of chain) <=> D-Alanine + two linked disacharide tripeptide murein units (uncrosslinked, middle of chain) in the cytosol. murein L,D-carboxypeptidase (murein4p3p) (periplasm) (EC 3.4.17.13), no gene assigned.
- H2O + two disacharide linked murein units, pentapeptide crosslinked tetrapeptide (A2pm->D-ala) (middle of chain) <=> two linked disacharide pentapeptide and tetrapeptide murein units (uncrosslinked, middle of chain) in the cytosol. murein D,D-endopeptidase (murein5px4p) (periplasm), no gene assigned.
- H2O + 5'-Ribonucleotide => Phosphate + H+ + Ribonucleoside in the cytosol. 5'-ribonucleotide phosphohydrolase (EC 3.1.3.5), no gene assigned.
- ATP + CoA + H+ + fa1 => PPi + AMP + fa1coa in the cytosol. FACOAL140(ISO) (EC 6.2.1.3), no gene assigned.
- Glycerol-3-phosphate + 0.1 Palmitoyl-CoA + 0.03 strcoa + 0.03 Myristoyl-CoA + 0.07 fa11coa + 0.17 fa12coa + 0.01 fa1coa + 0.2 fa3coa + 0.34 fa4coa + 0.05 fa6coa <=> CoA + 0.01 1ag3p_BS in the cytosol. G3POA_BS (EC 2.3.1.15), no gene assigned.
- Glycerol-3-phosphate + 0.1 Palmitoyl-CoA + 0.03 strcoa + 0.03 Myristoyl-CoA + 0.07 Iso-C17:0 CoA + 0.17 Anteiso-C17:0 CoA + 0.01 Iso-C14:0 CoA + 0.2 Iso-C15:0 CoA + 0.34 Anteiso-C15:0 CoA + 0.05 Iso-C16:0 CoA <=> CoA + 0.01 1ag3p_BS in the cytosol. glycerol-3-phosphate O-acyltransferase (EC 2.3.1.15), no gene assigned.
- Glycerol-3-phosphate + fa1coa => CoA + 1-isotetradecanoyl-sn-glycerol 3-phosphate in the cytosol. isotetradecanoyl-glycerol-3-phosphate O-acyltransferase (EC 2.3.1.15), no gene assigned.
- fa1coa + 1-isotetradecanoyl-sn-glycerol 3-phosphate => CoA + 1,2-diisotetradecanoyl-sn-glycerol 3-phosphate in the cytosol. isotetradecanoyl-1-acylglycerol-3-phosphate O-acyltransferase (EC 2.3.1.51), no gene assigned.
- ATP + CoA + H+ + fa4 => PPi + AMP + fa4coa in the cytosol. FACOAL150(anteiso) (EC 6.2.1.3), no gene assigned.
- Glycerol-3-phosphate + fa4coa => CoA + 1-anteisopentadecanoyl-sn-glycerol 3-phosphate in the cytosol. anteisopentadecanoyl-glycerol-3-phosphate O-acyltransferase (EC 2.3.1.15), no gene assigned.
- fa4coa + 1-anteisopentadecanoyl-sn-glycerol 3-phosphate => CoA + 1,2-dianteisopentadecanoyl-sn-glycerol 3-phosphate in the cytosol. anteisopentadecanoyl-1-acylglycerol-3-phosphate O-acyltransferase (EC 2.3.1.51), no gene assigned.
- ATP + CoA + H+ + fa3 => PPi + AMP + fa3coa in the cytosol. FACOAL150(ISO) (EC 6.2.1.3), no gene assigned.